Lysine biosynthesis - Halorubrum lacusprofundi
KEGG pathway hla00300
Organism: Halorubrum lacusprofundi (Prokaryotes > Archaea > Methanobacteriota > Halorubrum)
The steps and any description are KEGG's general ones. This genome's genes are matched to them by orthology.
Class: Metabolism > Amino acid metabolism

[Lysine biosynthesis, succinyl-DAP pathway, aspartate => lysine (module M00016, partly present)]
(1) L-Aspartate => 4-Phospho-L-aspartate. ATP + L-Aspartate <=> ADP + 4-Phospho-L-aspartate (R00480, EC 2.7.2.4). Catalysed by aspartate kinase: Hlac_2743.
(2) 4-Phospho-L-aspartate => L-Aspartate 4-semialdehyde. L-Aspartate 4-semialdehyde + Orthophosphate + NADP+ <=> 4-Phospho-L-aspartate + NADPH + H+ (R02291, EC 1.2.1.11). Catalysed by aspartate-semialdehyde dehydrogenase: Hlac_1745.
(3) L-Aspartate 4-semialdehyde => (2S,4S)-4-Hydroxy-2,3,4,5-tetrahydrodipicolinate. L-Aspartate 4-semialdehyde + Pyruvate <=> (2S,4S)-4-Hydroxy-2,3,4,5-tetrahydrodipicolinate + H2O (R10147, EC 4.3.3.7). Catalysed by 4-hydroxy-tetrahydrodipicolinate synthase: Hlac_0556, Hlac_0667.
(4) (2S,4S)-4-Hydroxy-2,3,4,5-tetrahydrodipicolinate => 2,3,4,5-Tetrahydrodipicolinate. 2,3,4,5-Tetrahydrodipicolinate + NAD+ + H2O <=> (2S,4S)-4-Hydroxy-2,3,4,5-tetrahydrodipicolinate + NADH + H+ (R04198, EC 1.17.1.8). Catalysed by 4-hydroxy-tetrahydrodipicolinate reductase: Hlac_0668. Alternatively: 2,3,4,5-Tetrahydrodipicolinate + NADP+ + H2O <=> (2S,4S)-4-Hydroxy-2,3,4,5-tetrahydrodipicolinate + NADPH + H+ (R04199, EC 1.17.1.8). Catalysed by 4-hydroxy-tetrahydrodipicolinate reductase: Hlac_0668.
(5) 2,3,4,5-Tetrahydrodipicolinate => N-Succinyl-2-L-amino-6-oxoheptanedioate. Succinyl-CoA + 2,3,4,5-Tetrahydrodipicolinate + H2O <=> CoA + N-Succinyl-2-L-amino-6-oxoheptanedioate (R04365, EC 2.3.1.117). Catalysed by 2,3,4,5-tetrahydropyridine-2,6-dicarboxylate N-succinyltransferase: Hlac_0669.
(6) N-Succinyl-2-L-amino-6-oxoheptanedioate <=> N-Succinyl-LL-2,6-diaminoheptanedioate. Reaction R04475. No gene is listed for this step.
(7) N-Succinyl-LL-2,6-diaminoheptanedioate => LL-2,6-Diaminoheptanedioate. N-Succinyl-LL-2,6-diaminoheptanedioate + H2O <=> Succinate + LL-2,6-Diaminoheptanedioate (R02734, EC 3.5.1.18). Catalysed by succinyl-diaminopimelate desuccinylase: Hlac_3448, Hlac_2425, Hlac_0672.
(8) LL-2,6-Diaminoheptanedioate <=> meso-2,6-Diaminoheptanedioate (R02735, EC 5.1.1.7). Catalysed by diaminopimelate epimerase: Hlac_0671.
(9) meso-2,6-Diaminoheptanedioate => L-Lysine. meso-2,6-Diaminoheptanedioate <=> L-Lysine + CO2 (R00451, EC 4.1.1.20). Catalysed by diaminopimelate decarboxylase: Hlac_0670.

[Lysine biosynthesis, mediated by LysW, 2-aminoadipate => lysine (module M00031, partly present)]
(1) L-2-Aminoadipate => LysW-gamma-L-alpha-aminoadipate. Reaction R09775. No gene is listed for this step.
(2) LysW-gamma-L-alpha-aminoadipate => LysW-gamma-L-alpha-aminoadipyl 6-phosphate. LysW-gamma-L-alpha-aminoadipate + ATP <=> LysW-gamma-L-alpha-aminoadipyl 6-phosphate + ADP (R09776, EC 2.7.2.17). Catalysed by [amino group carrier protein]-L-2-aminoadipate/L-glutamate 6-kinase: Hlac_2614.
(3) LysW-gamma-L-alpha-aminoadipyl 6-phosphate => LysW-gamma-L-alpha-aminoadipate 6-semialdehyde. LysW-gamma-L-alpha-aminoadipyl 6-phosphate + NADPH + H+ <=> LysW-gamma-L-alpha-aminoadipate 6-semialdehyde + NADP+ + Orthophosphate (R09777, EC 1.2.1.103). Catalysed by [amino group carrier protein]-6-phospho-L-2-aminoadipate/5-phospho-L-glutamate reductase: Hlac_2615.
(4) LysW-gamma-L-alpha-aminoadipate 6-semialdehyde => LysW-gamma-L-lysine. LysW-gamma-L-alpha-aminoadipate 6-semialdehyde + L-Glutamate <=> LysW-gamma-L-lysine + 2-Oxoglutarate (R09778, EC 2.6.1.118). Catalysed by [amino-group carrier protein]-gamma-(L-lysyl/L-ornithyl)-L-glutamate aminotransferase: Hlac_2613.
(5) LysW-gamma-L-lysine => L-Lysine. LysW-gamma-L-lysine + H2O <=> L-Lysine + alpha-Aminoadipate carrier protein LysW (R09779, EC 3.5.1.130). Catalysed by [amino group carrier protein]-lysine/ornithine hydrolase: Hlac_2612.

[Further reactions]
- L-Homoserine <=> L-Aspartate 4-semialdehyde. L-Homoserine + NAD+ <=> L-Aspartate 4-semialdehyde + NADH + H+ (R01773, EC 1.1.1.3). Catalysed by homoserine dehydrogenase: Hlac_0155.
- L-Homoserine <=> L-Aspartate 4-semialdehyde. L-Homoserine + NADP+ <=> L-Aspartate 4-semialdehyde + NADPH + H+ (R01775, EC 1.1.1.3). Catalysed by homoserine dehydrogenase: Hlac_0155.

[Other genes on the map]
- Hlac_2617: lysine biosynthesis protein LysW [K05826]
